# Coenzyme metabolism > NAD/NADP biosynthesis > de-novo pathway

Organism: Physcomitrium patens
Source: MapMan bin assignment (MapMan store resource 542)

Coenzyme metabolism > NAD/NADP biosynthesis > de-novo pathway > aspartate oxidase (1):
- pp3c9_15130v3.1

Coenzyme metabolism > NAD/NADP biosynthesis > de-novo pathway > quinolinate synthase (2):
- pp3c19_15510v3.1
- pp3c22_13970v3.1

Coenzyme metabolism > NAD/NADP biosynthesis > de-novo pathway > quinolinate phosphoribosyl transferase (1):
pp3c8_18030v3.1

Identifier: 7.9.1
Parent bin: Coenzyme metabolism > NAD/NADP biosynthesis
Child terms with annotated genes: Coenzyme metabolism > NAD/NADP biosynthesis > de-novo pathway > aspartate oxidase (1); Coenzyme metabolism > NAD/NADP biosynthesis > de-novo pathway > quinolinate synthase (2); Coenzyme metabolism > NAD/NADP biosynthesis > de-novo pathway > quinolinate phosphoribosyl transferase (1)
